Chromatin organisation > post-translational histone modification > histone deacetylation > HD1 histone deacetylase family > class-I histone deacetylase activities > histone deacetylase (HDA8)
Physcomitrium patens, MapMan bin assignment (PLAZA 5.0)

Identifier: 12.3.2.1.1.3
Parent bin: Chromatin organisation > post-translational histone modification > histone deacetylation > HD1 histone deacetylase family > class-I histone deacetylase activities

Genes assigned to this bin (4):
LOC112290164, LOC112283954, LOC112279805, LOC112290844
